N-acetylmuramate degradation in Actinocorallia herbida

Class: Amino-sugar metabolism. Proteins placed by automatic annotation (unreviewed entries).

Member: N-acetylmuramic acid 6-phosphate etherase (EC 4.2.1.126). Genes: murQ (EDD29_2666, A0A3N1CWN5), murQ (EDD29_7667, A0A3N1D8V3)
  N-acetyl-D-muramate 6-phosphate + H2O = N-acetyl-D-glucosamine 6-phosphate + (R)-lactate [RHEA:26410]
